L-proline biosynthesis in Manacus vitellinus

Class: Amino-acid biosynthesis. Proteins placed by automatic annotation (unreviewed entries).

Sub-pathway: L-glutamate 5-semialdehyde from L-glutamate
Step 2 of 2: glutamate-5-semialdehyde dehydrogenase (EC 1.2.1.41); glutamate 5-kinase (EC 2.7.2.11). Genes: N305_01532 (A0A093QEJ4)
  L-glutamate 5-semialdehyde + phosphate + NADP(+) = L-glutamyl 5-phosphate + NADPH + H(+) [RHEA:19541]
  L-glutamate + ATP = L-glutamyl 5-phosphate + ADP [RHEA:14877]

Sub-pathway: L-glutamate 5-semialdehyde from L-ornithine
Step 1 of 1: ornithine aminotransferase (EC 2.6.1.13). Genes: N305_01488 (A0A093QEF9)
  a 2-oxocarboxylate + L-ornithine = L-glutamate 5-semialdehyde + an L-alpha-amino acid [RHEA:13877]
  L-ornithine + 2-oxoglutarate = L-glutamate 5-semialdehyde + L-glutamate [RHEA:25160]

Sub-pathway: L-proline from L-glutamate 5-semialdehyde
Step 1 of 1: pyrroline-5-carboxylate reductase (EC 1.5.1.2). Genes: N305_07892 (A0A093S8N4)
  L-proline + NAD(+) = (S)-1-pyrroline-5-carboxylate + NADH + 2 H(+) [RHEA:14105]
  L-proline + NADP(+) = (S)-1-pyrroline-5-carboxylate + NADPH + 2 H(+) [RHEA:14109]
